Oxidative phosphorylation in Photobacterium carnosum

Class: Energy metabolism. Proteins placed by automatic annotation (unreviewed entries).

Member: cytochrome-c oxidase (EC 7.1.1.9). Genes: ctaD (CIK00_06815, A0A2N4UUN0)
  4 Fe(II)-[cytochrome c] + O2 + 8 H(+)(in) = 4 Fe(III)-[cytochrome c] + 2 H2O + 4 H(+)(out) [RHEA:11436]
